Organism: Oryza sativa ssp. japonica
Source: MapMan bin assignment (PLAZA 5.0)

Genes assigned to this bin (5):
- LOC4332869 (villin-2-like)
- LOC4341731 (villin-3-like)
- LOC4345036 (villin-5-like)
- LOC4336902 (villin-4-like)
- LOC4337837 (villin-1-like)

MapMan bin: Cytoskeleton organisation > microfilament network > actin polymerisation > villin actin-crosslinking factor
Identifier: 20.2.2.5
Parent bin: Cytoskeleton organisation > microfilament network > actin polymerisation
